MapMan bin: RNA processing > organelle machinery > RNA modification > C-to-U RNA editing > PPR-type RNA editing factor activities > RNA editing factor (LPA66)
Species: Lotus japonicus
Database: MapMan bin assignment (MapMan store resource 543)
Identifier: 16.6.2.2.4.53
Parent bin: RNA processing > organelle machinery > RNA modification > C-to-U RNA editing > PPR-type RNA editing factor activities

Genes assigned to this bin (1):
- lotjagi3g1v0232200
